Organism: Sphingorhabdus rigui. Proteins placed by automatic annotation (unreviewed entries).

Sub-pathway: L-homocysteine from O-succinyl-L-homoserine
Step 1 of 1. Genes: metZ (GGR91_001382, A0A840B2M6)
  O-succinyl-L-homoserine + hydrogen sulfide = L-homocysteine + succinate [RHEA:27826]

Sub-pathway: L-homoserine from L-aspartate
Step 1 of 3: aspartate kinase (EC 2.7.2.4). Genes: GGR91_001682 (A0A840B4G9)
  L-aspartate + ATP = 4-phospho-L-aspartate + ADP [RHEA:23776]
Step 2 of 3: aspartate-semialdehyde dehydrogenase (EC 1.2.1.11). Genes: asd (GGR91_001168, A0A840B146)
  L-aspartate 4-semialdehyde + phosphate + NADP(+) = 4-phospho-L-aspartate + NADPH + H(+) [RHEA:24284]

Sub-pathway: O-acetyl-L-homoserine from L-homoserine
Step 1 of 1: homoserine O-acetyltransferase (EC 2.3.1.31). Genes: metXA (GGR91_001962, A0A840B5E2)
  L-homoserine + acetyl-CoA = O-acetyl-L-homoserine + CoA [RHEA:13701]

Not placed at a step:
Other members. Genes: GGR91_000011 (A0A840AU12)

Pathway: L-methionine biosynthesis via de novo pathway (amino-acid biosynthesis) in Sphingorhabdus rigui.
